Methane metabolism in Thermococcus sibiricus (strain MM 739 / DSM 12597)
Subsystem of Path2Models BMID000000141148, a genome-scale metabolic model of Thermococcus sibiricus (strain MM 739 / DSM 12597). It holds 27 reactions and 62 genes.
The model assigns no subsystems; reactions are grouped by the KEGG pathway of their KEGG reaction, so a group may be only a fragment of its pathway. Arrows are two-way because the pipeline did not curate directions.

- D-fructofuranose 1,6-bisphosphate(4-) <=> D-glyceraldehyde 3-phosphate + glycerone phosphate in the intracellular. D-fructose-1,6-bisphosphate D-glyceraldehyde-3-phosphate-lyase (glycerone-phosphate-forming) (EC 4.1.2.13), encoded by fba or fbp or MetaCyc_GHMS_225_MONOMER or MetaCyc_GHMS_236_MONOMER.
- H2O + D-fructofuranose 1,6-bisphosphate(4-) <=> beta-D-fructofuranose 6-phosphate(2-) + phosphate in the intracellular. D-Fructose-1,6-bisphosphate 1-phosphohydrolase (EC 3.1.3.11), encoded by fbp or TSIB_RS01230 or pfkC or MetaCyc_GHMS_746_MONOMER or MetaCyc_GHMS_1730_MONOMER.
- beta-D-fructofuranose 6-phosphate(2-) <=> D-arabino-hex-3-ulose 6-phosphate(2-) in the intracellular. D-arabino-hex-3-ulose-6-phosphate isomerase (EC 5.3.1.27), encoded by hxlAB.
- D-ribulose 5-phosphate(2-) + formaldehyde <=> D-arabino-hex-3-ulose 6-phosphate(2-) in the intracellular. D-arabino-hex-3-ulose-6-phosphate formaldehyde-lyase (D-ribulose-5-phosphate-forming) (EC 4.1.2.-, 4.1.2.43), encoded by hxlAB or MetaCyc_GHMS_447_MONOMER.
- H(+) + D-fructofuranose 1,6-bisphosphate(4-) + ADP <=> ATP + beta-D-fructofuranose 6-phosphate(2-) in the intracellular. ATP:D-fructose-6-phosphate 1-phosphotransferase (EC 2.7.1.11), encoded by TSIB_RS01230 or pfkC or fbp.
- H2O + O-phospho-L-serine <=> L-serine + phosphate in the intracellular. O-phospho-L-serine phosphohydrolase (EC 3.1.3.2, 3.1.3.26, 3.1.3.3, 3.1.3.8), encoded by TSIB_RS05315 or MetaCyc_GHMS_1122_MONOMER.
- (6R)-5,10-methylenetetrahydrofolate + H2O + glycine <=> L-serine + (6S)-5,6,7,8-tetrahydrofolate in the intracellular. 5,10-Methylenetetrahydrofolate:glycine hydroxymethyltransferase (EC 2.1.2.1), encoded by glyA or gcvT or MetaCyc_GHMS_643_MONOMER.
- H2O + glycine + 5,10-methylenetetrahydromethanopterin(3-) <=> L-serine + 5,6,7,8-tetrahydromethanopterin(3-) in the intracellular. 5,10-methylenetetrahydromethanopterin:glycine hydroxymethyltransferase (EC 2.1.2.-, 2.1.2.1), encoded by glyA.
- L-serine + glyoxylate <=> glycine + 3-hydroxypyruvate in the intracellular. L-Serine:glyoxylate aminotransferase (EC 2.6.1.45), encoded by glyA.
- H(+) + NADH(2-) + 3-hydroxypyruvate <=> D-glycerate + NAD(+) in the intracellular. D-Glycerate:NAD+ 2-oxidoreductase (EC 1.1.1.26, 1.1.1.29, 1.1.1.79, 1.1.1.81), encoded by gyaR.
- H(+) + 2-phospho-D-glycerate + ADP <=> D-glycerate + ATP in the intracellular. ATP:(R)-glycerate 2-phosphotransferase (EC 2.7.1.165, 2.7.1.31), encoded by TSIB_RS07815 or MetaCyc_GHMS_164_MONOMER or MetaCyc_GHMS_1648_MONOMER.
- H(+) + NADH(2-) + oxaloacetate <=> NAD(+) + (S)-malate in the intracellular. (S)-malate:NAD+ oxidoreductase (EC 1.1.1.299, 1.1.1.37, 1.1.1.38), encoded by TSIB_RS07955 or MetaCyc_GHMS_1676_MONOMER.
- H(+) + NADH(2-) + 3-phospho-hydroxypyruvate <=> 3-phospho-D-glycerate + NAD(+) in the intracellular. 3-Phospho-D-glycerate:NAD+ 2-oxidoreductase (EC 1.1.1.95), encoded by TSIB_RS04940 or TSIB_RS04945 or MetaCyc_GHMS_1045_MONOMER.
- 3-phospho-D-glycerate <=> 2-phospho-D-glycerate in the intracellular. 2-Phospho-D-glycerate 2,3-phosphomutase (EC 5.4.2.1, 5.4.2.4), encoded by TSIB_RS07690 or MetaCyc_GHMS_1622_MONOMER.
- H2O + phosphoenolpyruvate <=> 2-phospho-D-glycerate in the intracellular. 2-phospho-D-glycerate hydro-lyase (phosphoenolpyruvate-forming) (EC 4.2.1.11), encoded by TSIB_RS01705 or eno or MetaCyc_GHMS_357_MONOMER or MetaCyc_GHMS_815_MONOMER.
- formate + NAD(+) <=> NADH(2-) + CO(2) in the intracellular. Formate:NAD+ oxidoreductase (EC 1.2.1.2), encoded by fdhF or MetaCyc_GHMS_67_MONOMER or MetaCyc_GHMS_588_MONOMER.
- H(+) + CO(2) + reduced ferredoxin + acetyl-CoA(4-) <=> CoA + oxidized ferredoxin + pyruvate in the intracellular. pyruvate:ferredoxin 2-oxidoreductase (CoA-acetylating) (EC 1.2.7.-, 1.2.7.1), encoded by porB or porA or porD or TSIB_RS06705 or porA or TSIB_RS06720 or hypD or TSIB_RS07980 or TSIB_RS07985 or TSIB_RS07995 or TSIB_RS08020 or TSIB_RS08025 or MetaCyc_GHMS_1413_MONOMER or MetaCyc_GHMS_1414_MONOMER or MetaCyc_GHMS_1415_MONOMER or MetaCyc_GHMS_1417_MONOMER or MetaCyc_GHMS_1418_MONOMER or MetaCyc_GHMS_1419_MONOMER.
- H2O + pyruvate + ATP <=> 2 H(+) + AMP + phosphoenolpyruvate + phosphate in the intracellular. ATP:pyruvate,water phosphotransferase (EC 2.7.9.2), encoded by ppsA or TSIB_RS07905 or TSIB_RS07965 or pyk or MetaCyc_GHMS_277_MONOMER or MetaCyc_GHMS_1666_MONOMER.
- H(+) + oxaloacetate + phosphate <=> CO(2) + H2O + phosphoenolpyruvate in the intracellular. phosphate:oxaloacetate carboxy-lyase (adding phosphate;phosphoenolpyruvate-forming) (EC 4.1.1.31), encoded by ppcA or TSIB_RS00745.
- 4 H(+) + methanofuranate(4-) + CO(2) + AH2 <=> N-formylmethanofuran(5-) + H2O + an oxidized electron acceptor in the intracellular. Formylmethanofuran:(acceptor) oxidoreductase (EC 1.2.99.5), encoded by TSIB_RS09055.
- N-formylmethanofuran(5-) + H2O <=> methanofuranate(4-) + formate in the intracellular. R08060 (EC 1.2.99.5), encoded by TSIB_RS09055.
- formate + NADP(+) <=> CO(2) + NADPH in the intracellular. formate:NADP+ oxidoreductase (EC 1.2.1.2, 1.2.1.43), encoded by fdhF or MetaCyc_GHMS_67_MONOMER or MetaCyc_GHMS_588_MONOMER.
- formaldehyde + glutathione <=> S-(hydroxymethyl)glutathione(1-) in the intracellular. S-(hydroxymethyl)glutathione synthase (EC 4.4.1.22), no gene assigned.
- acetyl phosphate(2-) + ADP <=> acetate + ATP in the intracellular. ATP:acetate phosphotransferase (EC 2.7.2.1, 2.7.2.15), encoded by MetaCyc_GHMS_63_MONOMER.
- diphosphate(3-) + AMP + acetyl-CoA(4-) <=> CoA + acetate + ATP in the intracellular. Acetate:CoA ligase (AMP-forming) (EC 6.2.1.1), encoded by acs or TSIB_RS05355.
- CoA + acetyl phosphate(2-) <=> acetyl-CoA(4-) + phosphate in the intracellular. acetyl-CoA:phosphate acetyltransferase (EC 2.3.1.8), no gene assigned.
- 2-oxoglutarate + O-phospho-L-serine <=> 3-phospho-hydroxypyruvate + L-glutamate in the intracellular. 3-Phosphoserine:2-oxoglutarate aminotransferase (EC 2.6.1.52), no gene assigned.

Genes: fba, fbp, MetaCyc_GHMS_225_MONOMER, MetaCyc_GHMS_236_MONOMER, TSIB_RS01705, eno, MetaCyc_GHMS_357_MONOMER, MetaCyc_GHMS_815_MONOMER, TSIB_RS07690, MetaCyc_GHMS_1622_MONOMER, TSIB_RS01230, pfkC, MetaCyc_GHMS_746_MONOMER, MetaCyc_GHMS_1730_MONOMER, porB, porA, porD, TSIB_RS06705, TSIB_RS06720, hypD, TSIB_RS07980, TSIB_RS07985, TSIB_RS07995, TSIB_RS08020, TSIB_RS08025, MetaCyc_GHMS_1413_MONOMER, MetaCyc_GHMS_1414_MONOMER, MetaCyc_GHMS_1415_MONOMER, MetaCyc_GHMS_1417_MONOMER, MetaCyc_GHMS_1418_MONOMER, MetaCyc_GHMS_1419_MONOMER, TSIB_RS07955, MetaCyc_GHMS_1676_MONOMER, TSIB_RS07815, MetaCyc_GHMS_164_MONOMER, MetaCyc_GHMS_1648_MONOMER, hxlAB, MetaCyc_GHMS_447_MONOMER, TSIB_RS04940, TSIB_RS04945, MetaCyc_GHMS_1045_MONOMER, TSIB_RS05315, MetaCyc_GHMS_1122_MONOMER, glyA, gcvT, MetaCyc_GHMS_643_MONOMER, ppcA, TSIB_RS00745, ppsA, TSIB_RS07905, TSIB_RS07965, pyk, MetaCyc_GHMS_277_MONOMER, MetaCyc_GHMS_1666_MONOMER, fdhF, MetaCyc_GHMS_67_MONOMER, MetaCyc_GHMS_588_MONOMER, gyaR, TSIB_RS09055, acs, TSIB_RS05355, MetaCyc_GHMS_63_MONOMER